Organism: Corallococcus macrosporus DSM 14697. Proteins placed by automatic annotation (unreviewed entries).

Other members. Genes: MYMAC_001286 (A0A250JQP0)

Pathway: pyridoxal 5'-phosphate salvage (cofactor metabolism) in Corallococcus macrosporus DSM 14697.
